Solute transport > carrier-mediated transport > MOP superfamily > lipid-linked oligosaccharide transporter (RFT)
Erigeron canadensis, MapMan bin assignment (PLAZA 5.0)

Identifier: 24.2.4.2
Parent bin: Solute transport > carrier-mediated transport > MOP superfamily

Genes assigned to this bin (1):
- ECA233G4878
